Pathway: Cysteine and methionine metabolism - Clostridium caseinilyticum
KEGG pathway ccak00270
Organism: Clostridium caseinilyticum (Prokaryotes > Bacteria > Clostridia > Clostridium)
Derived from the reference map by orthology, which does not show that the pathway is active here.
Only part of this genome's gene assignments is listed here.
Class: Metabolism > Amino acid metabolism

Cysteine and methionine are sulfur-containing amino acids. Cysteine is synthesized from serine through different pathways in different organism groups. In bacteria and plants, cysteine is converted from serine (via acetylserine) by transfer of hydrogen sulfide. In animals, methionine-derived homocysteine is used as sulfur source and its condensation product with serine (cystathionine) is converted to cysteine. Cysteine is metabolized to pyruvate in multiple routes. Methionine is an essential amino acid, which animals cannot synthesize. In bacteria and plants, methionine is synthesized from aspartate. S-Adenosylmethionine (SAM), synthesized from methionine and ATP, is a methyl group donor in many important transfer reactions including DNA methylation for regulation of gene expression. SAM may also be used to regenerate methionine in the methionine salvage pathway.

## Cysteine biosynthesis, serine => cysteine (module M00021, complete in this genome)
1) L-Serine <=> O-Acetyl-L-serine. L-Serine + Acetyl-CoA <=> O-Acetyl-L-serine + CoA (R00586, EC 2.3.1.30). Catalysed by serine O-acetyltransferase: epsC (ACFLKC_00860).
2) O-Acetyl-L-serine + Hydrogen sulfide => L-Cysteine. O-Acetyl-L-serine + Hydrogen sulfide <=> L-Cysteine + Acetate (R00897, EC 2.5.1.47). Catalysed by cysteine synthase: cysK (ACFLKC_00855), cysK (ACFLKC_03635), cysK (ACFLKC_05550).

## Further reactions
* L-Methionine => S-Adenosyl-L-methionine. Orthophosphate + Diphosphate + S-Adenosyl-L-methionine <=> ATP + L-Methionine + H2O (R00177, EC 2.5.1.6). Catalysed by S-adenosylmethionine synthetase: metK (ACFLKC_00670).
* 4-Phospho-L-aspartate => L-Aspartate 4-semialdehyde. L-Aspartate 4-semialdehyde + Orthophosphate + NADP+ <=> 4-Phospho-L-aspartate + NADPH + H+ (R02291, EC 1.2.1.11). Catalysed by aspartate-semialdehyde dehydrogenase: ACFLKC_14905.
* L-Homoserine <=> O-Succinyl-L-homoserine. Succinyl-CoA + L-Homoserine <=> CoA + O-Succinyl-L-homoserine (R01777, EC 2.3.1.46). Catalysed by homoserine O-succinyltransferase/O-acetyltransferase: metA (ACFLKC_08250).
* L-Homoserine => O-Phospho-L-homoserine. ATP + L-Homoserine <=> ADP + O-Phospho-L-homoserine (R01771, EC 2.7.1.39). Catalysed by homoserine kinase: thrB (ACFLKC_10180).
* L-Homoserine => O-Acetyl-L-homoserine. Acetyl-CoA + L-Homoserine <=> CoA + O-Acetyl-L-homoserine (R01776, EC 2.3.1.31). Catalysed by homoserine O-succinyltransferase/O-acetyltransferase: metA.
* 3-Sulfino-L-alanine <=> L-Alanine + Sulfur dioxide (R00863, EC 4.1.1.12). Catalysed by aspartate 4-decarboxylase: aspD (ACFLKC_05480).
* O-Phospho-L-serine => L-Cysteine. O-Phospho-L-serine + Hydrogen sulfide <=> L-Cysteine + Orthophosphate (R07274, EC 2.5.1.47). Catalysed by cysteine synthase: cysK.

## Modules complete in this genome
* Cysteine biosynthesis, serine => cysteine (M00021)
